Organism: Oryza sativa Kitaake
Source: MapMan bin assignment (PLAZA 5.0)

Genes assigned to this bin (5):
OsKitaake03g421100, OsKitaake08g240900, OsKitaake09g181000, OsKitaake11g147900, OsKitaake12g161900

MapMan bin: Lipid metabolism > fatty acid biosynthesis > plastidial fatty acid synthase (ptFAS) system > acyl carrier protein (ptACP)
Identifier: 5.1.4.1
Parent bin: Lipid metabolism > fatty acid biosynthesis > plastidial fatty acid synthase (ptFAS) system
